A KEGG organism pathway
Organism: Trachemys scripta elegans (red-eared slider) (Eukaryotes > Animals > Reptiles > Testudines)
Derived from the reference map by orthology, which does not show that the pathway is active here.

## Reaction sequence 1
1. sn-Glycerol 3-phosphate => 1-Acyl-sn-glycerol 3-phosphate. sn-Glycerol 3-phosphate + Acyl-CoA <=> 1-Acyl-sn-glycerol 3-phosphate + CoA (R00851, EC 2.3.1.15). Catalysed by glycerol-3-phosphate O-acyltransferase 1/2: GPAT2 (117872880), GPAM (117880059); glycerol-3-phosphate O-acyltransferase 3/4: GPAT4 (117873046), GPAT3 (117878260).
2. 1-Acyl-sn-glycerol 3-phosphate => Phosphatidate. Phosphatidate + CoA <=> 1-Acyl-sn-glycerol 3-phosphate + Acyl-CoA (R02241, EC 2.3.1.51). Catalysed by lysophosphatidate acyltransferase: AGPAT2 (117867143); lysocardiolipin and lysophospholipid acyltransferase: LCLAT1 (117874530); lysophospholipid acyltransferase 1/2: MBOAT1 (117873246), MBOAT2 (117875285); lysophosphatidic acid acyltransferase / lysophosphatidylinositol acyltransferase: AGPAT3 (117868138), AGPAT4 (117874782); lysophosphatidiate acyltransferase: AGPAT5 (117875242).
3. Phosphatidate => 1,2-Diacyl-sn-glycerol. Phosphatidate + H2O <=> 1,2-Diacyl-sn-glycerol + Orthophosphate (R02239, EC 3.1.3.4). Catalysed by phospholipid phosphatase: PLPP2 (117868947), PLPP1 (117878997), PLPP3 (117881328), 117888966; phosphatidate phosphatase LPIN: LPIN2 (117873381), LPIN1 (117875309), LPIN3 (117886314); diacylglycerol diphosphate phosphatase / phosphatidate phosphatase: PLPP5 (117873021), PLPP4 (117880782).
4. 1,2-Diacyl-sn-glycerol => Triacylglycerol. Triacylglycerol + CoA <=> 1,2-Diacyl-sn-glycerol + Acyl-CoA (R02251, EC 2.3.1.20). Catalysed by diacylglycerol O-acyltransferase 1: DGAT1 (117871848), 117886576; diacylglycerol O-acyltransferase 2: DGAT2 (117871307), 117882695.

## Reaction sequence 2
1. Triacylglycerol => 1,2-Diacyl-sn-glycerol. Triacylglycerol + H2O <=> 1,2-Diacyl-sn-glycerol + Fatty acid (R02250, EC 3.1.1.3). Catalysed by bile salt-stimulated lipase: CEL (117889327); pancreatic triacylglycerol lipase: 117881002; pancreatic lipase-related protein 3: 117880591; patatin-like phospholipase domain-containing protein 2: 117871694, PNPLA2 (117877337); hepatic triacylglycerol lipase: LIPC (117883727); endothelial lipase: LIPG (117879354).
2. 1,2-Diacyl-sn-glycerol => 1-Acylglycerol. 1,2-Diacyl-sn-glycerol + H2O <=> 1-Acylglycerol + Fatty acid (R02687, EC 3.1.1.3). Catalysed by bile salt-stimulated lipase: CEL; pancreatic triacylglycerol lipase: 117881002; pancreatic lipase-related protein 3: 117880591; patatin-like phospholipase domain-containing protein 2: 117871694, PNPLA2; hepatic triacylglycerol lipase: LIPC; endothelial lipase: LIPG.
3. 1-Acylglycerol => Glycerol. 1-Acylglycerol + H2O <=> Glycerol + Fatty acid (R01351, EC 3.1.1.23). Catalysed by acylglycerol lipase: MGLL (117880118); abhydrolase domain-containing protein 16A: ABHD16A (117870409).

## Further reactions
Glycerol => sn-Glycerol 3-phosphate. ATP + Glycerol <=> ADP + sn-Glycerol 3-phosphate (R00847, EC 2.7.1.30). Catalysed by glycerol kinase: GK (117868671).
1-Acylglycerol => 1-Acyl-sn-glycerol 3-phosphate. ATP + 1-Acylglycerol <=> ADP + 1-Acyl-sn-glycerol 3-phosphate (R02757, EC 2.7.1.94). Catalysed by acylglycerol kinase: AGK (117881854).
1-Acylglycerol => 1,2-Diacyl-sn-glycerol. Acyl-CoA + 1-Acylglycerol <=> CoA + 1,2-Diacyl-sn-glycerol (R03755, EC 2.3.1.22). Catalysed by 2-acylglycerol O-acyltransferase 2: MOGAT2 (117871921); 2-acylglycerol O-acyltransferase 1: MOGAT1 (117882710); DGAT1/2-independent enzyme synthesizing storage lipids: 117871648, 117871819, 117873493.
1,2-Diacyl-sn-glycerol => Phosphatidate. ATP + 1,2-Diacyl-sn-glycerol <=> ADP + Phosphatidate (R02240, EC 2.7.1.107). Catalysed by diacylglycerol kinase (ATP): DGKH (117870932), DGKB (117872267), DGKZ (117876942), DGKQ (117878812), DGKI (117881904), DGKD (117882414), DGKG (117882572), 117883008, DGKE (117887322), DGKA (117889050).
Digalactosyl-diacylglycerol => 1,2-Diacyl-3-beta-D-galactosyl-sn-glycerol. Digalactosyl-diacylglycerol + H2O <=> 1,2-Diacyl-3-beta-D-galactosyl-sn-glycerol + D-Galactose (R04470, EC 3.2.1.22). Catalysed by alpha-galactosidase: GLA (117883011).
Triacylglycerol => Fatty acid + 1,2-Diacyl-sn-glycerol. Glycerol + Fatty acid <=> Triacylglycerol (R01350, EC 3.1.1.34). Catalysed by lipoprotein lipase: LPL (117879105).
1-Acylglycerol => 1,2-Diacyl-sn-glycerol. 2,3-Dehydroacyl-CoA + 1-Acylglycerol <=> CoA + 1,2-Diacyl-sn-glycerol (R03756, EC 2.3.1.22). Catalysed by 2-acylglycerol O-acyltransferase 2: MOGAT2; 2-acylglycerol O-acyltransferase 1: MOGAT1; DGAT1/2-independent enzyme synthesizing storage lipids: 117871648, 117871819, 117873493.
Glycerone => Glycerone phosphate. ATP + Glycerone <=> ADP + Glycerone phosphate (R01011, EC 2.7.1.29). Catalysed by triose/dihydroxyacetone kinase / FAD-AMP lyase (cyclizing): TKFC (117875988).
Glycerol <=> D-Glyceraldehyde. Glycerol + NAD+ <=> D-Glyceraldehyde + NADH + H+ (R01036, EC 1.1.1.21). Catalysed by aldehyde reductase: 117882871, 117882887, 117882897.
D-Glyceraldehyde <=> D-Glycerate. D-Glyceraldehyde + NAD+ + H2O <=> D-Glycerate + NADH + H+ (R01752, EC 1.2.1.3). Catalysed by aldehyde dehydrogenase (NAD+): ALDH3A2 (117867331), ALDH2 (117887953), ALDH16A1 (117888424); aldehyde dehydrogenase family 9 member A1: ALDH9A1 (117881335); aldehyde dehydrogenase family 7 member A1: ALDH7A1 (117878720).
D-Glycerate => 2-Phospho-D-glycerate. D-Glycerate + ATP <=> 2-Phospho-D-glycerate + ADP (R08572, EC 2.7.1.165). Catalysed by glycerate 2-kinase: GLYCTK (117880329).
Glycerol <=> D-Glyceraldehyde. Glycerol + NADP+ <=> D-Glyceraldehyde + NADPH + H+ (R01041, EC 1.1.1.2, 1.1.1.21). Catalysed by alcohol dehydrogenase (NADP+): AKR1A1 (117881801); aldehyde reductase: 117882871, 117882887, 117882897.

The pathway described above: Glycerolipid metabolism - Trachemys scripta elegans (red-eared slider)
KEGG pathway tst00561
Class: Metabolism > Lipid metabolism

## Modules complete in this genome
Acylglycerol degradation (M00098)
Triacylglycerol biosynthesis (M00089)
